L-histidine degradation into L-glutamate in Caldithrix abyssi DSM 13497

Class: Amino-acid degradation. Proteins placed by automatic annotation (unreviewed entries).

Sub-pathway: N-formimidoyl-L-glutamate from L-histidine
Step 1 of 3: histidine ammonia-lyase (EC 4.3.1.3). Genes: hutH (Calab_0202, H1XYN3)
  L-histidine = trans-urocanate + NH4(+) [RHEA:21232]
Step 2 of 3: urocanate hydratase (EC 4.2.1.49). Genes: Calab_2584 (H1XP79)
  4-imidazolone-5-propanoate = trans-urocanate + H2O [RHEA:13101]
Step 3 of 3: imidazolonepropionase (EC 3.5.2.7). Genes: hutI (Calab_1616, H1XR85)
  4-imidazolone-5-propanoate + H2O = N-formimidoyl-L-glutamate [RHEA:23660]

Not placed at a step:
Other members. Genes: Calab_3358 (H1XW57)
